SLC-mediated transmembrane transport

Organism: Danio rerio
Source: Reactome R-DRE-425407; GO: transmembrane transport (GO:0055085)

Inferred computationally, by protein orthology, from the curated human pathway; names of forms and residue numbers follow that pathway's proteins.

Part of: Transport of small molecules
Contains the pathways:
- Cellular hexose transport
- SLC-mediated transport of neurotransmitters
- SLC-mediated transport of oligopeptides
- SLC-mediated transport of inorganic anions
- Inositol transporters
- Transport of vitamins, nucleosides, and related molecules
- SLC-mediated transport of organic anions
- Metal ion SLC transporters
- SLC-mediated transport of amino acids
- Organic cation transport

PMID: 17693766, 12883891, 16981043, 17439925, 23506886, 9096318, 14624363, 10334869, 18523892, 15715662, 7989337, 12719981, 14579113, 12568659, 19164095, 16211368, 18195086, 25819438, 18400693

Genes (sub-pathways included) (188): A0A0R4ICL4, A0A2R8QSV3, A0A8M6Z2B2, A0A8M9PXI7, A0A8M9QL19, A0A8N7USY1, E7F2B8, E7F8C6, F1Q620, F1Q7N5, F1Q836, F1QDM9, F8W5I1, LOC100002134, X1WE78, arl2, arl2bp, avp, bsg, cp, ctns, emb, fgf19, hephl1a, lcn15, oxt, pdzd11, ptgdsa, ptgdsb.1, ptgdsb.2, runx1, si:ch211-132b12.1, si:ch211-132b12.2, si:ch211-132b12.3, si:ch211-132b12.6, si:dkey-251i10.1, slc11a2, slc12a2, slc12a3, slc12a4, slc12a7a, slc13a1, slc13a2, slc13a3, slc14a2, slc15a1b, slc15a4, slc16a10, slc16a1a, slc16a2, slc16a3a, slc16a8, slc17a5, slc17a6b, slc17a7a, slc17a8, slc1a1, slc1a2b, slc1a3b, slc1a4, slc1a5, slc1a7a, slc20a1b, slc22a16, slc22a2, slc22a21, slc22a3, slc22a4, slc22a6l, slc22a7a, slc24a4b, slc25a10b, slc25a11, slc25a1b, slc25a22a, slc25a26, slc25a29, slc25a4, slc25a5, slc26a1, slc26a11, slc26a2, slc26a3.2, slc26a5, slc26a6l1, slc27a1a, slc27a4, slc27a6, slc29a1a, slc29a4a, slc2a10, slc2a12, slc2a1b, slc2a1c, slc2a2, slc2a6, slc2a8, slc30a10, slc30a1b, slc30a5, slc31a1, slc32a1, slc33a1, slc34a1a, slc34a2a, slc34a2b, slc35a1, slc35a3a, slc35b2, slc35b4, slc35d1a, slc38a2, slc38a3b, slc38a4, slc38a5b, slc39a1, slc39a14, slc39a6, slc39a7, slc3a1, slc3a2a, slc40a1, slc41a1, slc41a2b, slc43a1b, slc44a1a, slc44a4, slc45a3, slc47a2.1, slc47a3, slc47a4, slc4a1b, slc4a2b, slc4a3, slc4a8, slc50a1, slc5a1, slc5a11, slc5a12, slc5a2, slc5a3a, slc5a5, slc5a6b, slc5a8l, slc5a9, slc60a2b, slc67a1, slc6a11a, slc6a14, slc6a15, slc6a19b, slc6a1a, slc6a2, slc6a22.1, slc6a22.2, slc6a3, slc6a4a, slc6a5, slc6a6b, slc6a9, slc7a10b, slc7a11, slc7a2, slc7a3a, slc7a5, slc7a6, slc7a7, slc7a8a, slc7a9, slc8a1b, slc9a1b, slc9a2, slc9a3.2, slc9a5, slc9a6b, slc9a7, slc9a8, slco1c1, slco1f2, slco1f3, slco1f4, slco2b1, slco3a1a, slco4a1, sri, zgc:153704, zgc:158427, zgc:63569